# Protein export - Helicobacter cinaedi PAGU611
KEGG pathway hcp03060
Organism: Helicobacter cinaedi PAGU611 (Prokaryotes > Bacteria > Campylobacterota > Helicobacter)
Genes are placed on KEGG's reference pathway by orthology. The organism may not use every step.
Class: Genetic Information Processing > Folding, sorting and degradation

The protein export is the active transport of proteins from the cytoplasm to the exterior of the cell, or to the periplasmic compartment in Gram-negative bacteria. The sec dependent pathway is the general protein export system that transports newly synthesized proteins into or across the cell membrane. The translocation channel is formed from a conserved trimeric membrane protein complex, called the Sec61/SecY complex. The twin-arginine translocation (Tat) pathway is another protein transport system that transports folded proteins in bacteria, archaea, and chloroplasts. Many Tat systems comprise three functionally different membrane proteins, TatA, TatB, and TatC, but TatA and TatE seem to have overlapping functions, with TatA having by far the more important role.

## Genes
secY (HCN_0575): preprotein translocase subunit SecY [K03076]
secE (HCN_1522): preprotein translocase subunit SecE [K03073]
secG (HCN_0660): preprotein translocase subunit SecG [K03075]
secD (HCN_1250): preprotein translocase subunit SecD [K03072]
secF (HCN_1249): preprotein translocase subunit SecF [K03074]
yajC (HCN_1251): preprotein translocase subunit YajC [K03210]
HCN_0791: putative inner membrane protein translocase component YidC [K03217]
secA (HCN_0544): preprotein translocase subunit SecA [K03070; EC 7.4.2.8]
ffh (HCN_0180): signal recognition particle protein [K03106; EC 3.6.5.4]
ftsY (HCN_0333): signal recognition particle-docking GTPase FtsY [K03110]
HCN_1862: putative Sec-independent protein translocase [K03116]
HCN_0651: putative Sec-independent protein secretion pathway component TatB [K03117]
tatC (HCN_0650): Sec-independent protein secretion pathway component TatC [K03118]
lepB (HCN_1241): signal peptidase I [K03100; EC 3.4.21.89]
lspA (HCN_0902): lipoprotein signal peptidase [K03101; EC 3.4.23.36]
